One subsystem of EMBL GEMs Geodermatophilus taihuensis DSM 45962, a genome-scale metabolic model of Geodermatophilus taihuensis DSM 45962: 4 reactions and 5 genes.
The model file names no subsystems; reactions are grouped by the subsystem or pathway that their identifiers have in BiGG, VMH, KEGG or MetaCyc, so a group may be only a fragment of its pathway.

1. Beta-glucosidase, EC 3.2.1.74
   H2O + Cellobiose => 2 D-Glucose  (cytosol)
   Genes: WP_091563735.1

2. Beta-glucoside kinase
   ATP + H2O + Cellobiose => ADP + D-Glucose 6-phosphate + D-Glucose + H+  (cytosol)
   Genes: WP_091554516.1

3. Alpha glucosidase, EC 3.2.1.20
   H2O + Maltose => 2 D-Glucose  (cytosol)
   Genes: WP_091553963.1 or WP_091561722.1

4. Maltose phosphorylase, EC 2.4.1.8
   Maltose + Phosphate => D-Glucose + Beta D Glucose 1 phosphate  (cytosol)
   Genes: WP_091560770.1

Subsystem: Starch and sucrose metabolism